A KEGG organism pathway
Organism: Leptospira gorisiae (Prokaryotes > Bacteria > Spirochaetota > Leptospira)
Derived from the reference map by orthology, which does not show that the pathway is active here.
Only part of this genome's gene assignments is listed here.

## Reactions
- Acetoacetyl-[acp] <=> (3R)-3-Hydroxybutanoyl-[acyl-carrier protein]. (3R)-3-Hydroxybutanoyl-[acyl-carrier protein] + NADP+ <=> Acetoacetyl-[acp] + NADPH + H+ (R04533, EC 1.1.1.100). Catalysed by 3-oxoacyl-[acyl-carrier protein] reductase: AB3N59_15540.
- 3-Oxohexanoyl-[acp] <=> (3R)-3-Hydroxyhexanoyl-[acyl-carrier protein]. (3R)-3-Hydroxyhexanoyl-[acyl-carrier protein] + NADP+ <=> 3-Oxohexanoyl-[acp] + NADPH + H+ (R04953, EC 1.1.1.100). Catalysed by 3-oxoacyl-[acyl-carrier protein] reductase: AB3N59_15540.
- 3-Oxooctanoyl-[acp] <=> (3R)-3-Hydroxyoctanoyl-[acyl-carrier protein]. (3R)-3-Hydroxyoctanoyl-[acyl-carrier protein] + NADP+ <=> 3-Oxooctanoyl-[acp] + NADPH + H+ (R04536, EC 1.1.1.100). Catalysed by 3-oxoacyl-[acyl-carrier protein] reductase: AB3N59_15540.
- 3-Oxodecanoyl-[acp] <=> (3R)-3-Hydroxydecanoyl-[acyl-carrier protein]. (3R)-3-Hydroxydecanoyl-[acyl-carrier protein] + NADP+ <=> 3-Oxodecanoyl-[acp] + NADPH (R04534, EC 1.1.1.100). Catalysed by 3-oxoacyl-[acyl-carrier protein] reductase: AB3N59_15540.
- 3-Oxododecanoyl-[acp] <=> (3R)-3-Hydroxydodecanoyl-[acyl-carrier protein]. (3R)-3-Hydroxydodecanoyl-[acyl-carrier protein] + NADP+ <=> 3-Oxododecanoyl-[acp] + NADPH + H+ (R04964, EC 1.1.1.100). Catalysed by 3-oxoacyl-[acyl-carrier protein] reductase: AB3N59_15540.
- 3-Oxotetradecanoyl-[acp] <=> (3R)-3-Hydroxytetradecanoyl-[acyl-carrier protein]. (3R)-3-Hydroxytetradecanoyl-[acyl-carrier protein] + NADP+ <=> 3-Oxotetradecanoyl-[acp] + NADPH + H+ (R04566, EC 1.1.1.100). Catalysed by 3-oxoacyl-[acyl-carrier protein] reductase: AB3N59_15540.
- 3-Oxohexadecanoyl-[acp] <=> (3R)-3-Hydroxypalmitoyl-[acyl-carrier protein]. (3R)-3-Hydroxypalmitoyl-[acyl-carrier protein] + NADP+ <=> 3-Oxohexadecanoyl-[acp] + NADPH + H+ (R04543, EC 1.1.1.100). Catalysed by 3-oxoacyl-[acyl-carrier protein] reductase: AB3N59_15540.
- 3-Oxoacyl-[acyl-carrier protein] <=> (3R)-3-Hydroxyacyl-[acyl-carrier protein]. (3R)-3-Hydroxyacyl-[acyl-carrier protein] + NADP+ <=> 3-Oxoacyl-[acyl-carrier protein] + NADPH + H+ (R02767, EC 1.1.1.100). Catalysed by 3-oxoacyl-[acyl-carrier protein] reductase: AB3N59_15540.
- 3-Oxostearoyl-[acp] <=> (3R)-3-Hydroxyoctadecanoyl-[acyl-carrier protein]. 3-Oxostearoyl-[acp] + NADPH + H+ <=> (3R)-3-Hydroxyoctadecanoyl-[acyl-carrier protein] + NADP+ (R07763, EC 1.1.1.100). Catalysed by 3-oxoacyl-[acyl-carrier protein] reductase: AB3N59_15540.

The pathway described above: Fatty acid biosynthesis - Leptospira gorisiae
KEGG pathway lgor00061
Class: Metabolism > Lipid metabolism
